Organism: Trabulsiella guamensis ATCC 49490. Proteins placed by automatic annotation (unreviewed entries).

Sub-pathway: (S)-tetrahydrodipicolinate from L-aspartate
Step 1 of 4: aspartate kinase (EC 2.7.2.4). Genes: GTGU_02967 (A0A085A588)
  L-aspartate + ATP = 4-phospho-L-aspartate + ADP [RHEA:23776]
Step 1 of 4: aspartate kinase (EC 2.7.2.4); homoserine dehydrogenase (EC 1.1.1.3). Genes: thrA (GTGU_01726, A0A085AC20)
  L-aspartate + ATP = 4-phospho-L-aspartate + ADP [RHEA:23776]
  L-homoserine + NAD(+) = L-aspartate 4-semialdehyde + NADH + H(+) [RHEA:15757]
  L-homoserine + NADP(+) = L-aspartate 4-semialdehyde + NADPH + H(+) [RHEA:15761]
Step 1 of 4: aspartate kinase (EC 2.7.2.4); homoserine dehydrogenase (EC 1.1.1.3). Genes: metL (GTGU_03630, A0A084ZU29)
  L-aspartate + ATP = 4-phospho-L-aspartate + ADP [RHEA:23776]
  L-homoserine + NADP(+) = L-aspartate 4-semialdehyde + NADPH + H(+) [RHEA:15761]
  L-homoserine + NAD(+) = L-aspartate 4-semialdehyde + NADH + H(+) [RHEA:15757]
Step 2 of 4: aspartate-semialdehyde dehydrogenase (EC 1.2.1.11). Genes: asd (GTGU_03129, A0A085A3H1)
  L-aspartate 4-semialdehyde + phosphate + NADP(+) = 4-phospho-L-aspartate + NADPH + H(+) [RHEA:24284]
Step 3 of 4: 4-hydroxy-tetrahydrodipicolinate synthase (EC 4.3.3.7). Genes: dapA (GTGU_02345, A0A085A8Q2)
  L-aspartate 4-semialdehyde + pyruvate = (2S,4S)-4-hydroxy-2,3,4,5-tetrahydrodipicolinate + H2O + H(+) [RHEA:34171]
Step 4 of 4: 4-hydroxy-tetrahydrodipicolinate reductase (EC 1.17.1.8). Genes: dapB (GTGU_01697, A0A085ABZ1)
  (S)-2,3,4,5-tetrahydrodipicolinate + NAD(+) + H2O = (2S,4S)-4-hydroxy-2,3,4,5-tetrahydrodipicolinate + NADH + H(+) [RHEA:35323]
  (S)-2,3,4,5-tetrahydrodipicolinate + NADP(+) + H2O = (2S,4S)-4-hydroxy-2,3,4,5-tetrahydrodipicolinate + NADPH + H(+) [RHEA:35331]

Sub-pathway: LL-2,6-diaminopimelate from (S)-tetrahydrodipicolinate (succinylase route)
Step 1 of 3: 2,3,4,5-tetrahydropyridine-2,6-dicarboxylate N-succinyltransferase (EC 2.3.1.117). Genes: dapD (GTGU_01577, A0A085AD51)
  (S)-2,3,4,5-tetrahydrodipicolinate + succinyl-CoA + H2O = (S)-2-succinylamino-6-oxoheptanedioate + CoA [RHEA:17325]
Step 2 of 3: succinyldiaminopimelate transaminase (EC 2.6.1.17); acetylornithine transaminase (EC 2.6.1.11). Genes: argD (GTGU_03064, A0A085A421), astC (GTGU_00802, A0A085AHG0)
  N-succinyl-(2S,6S)-2,6-diaminopimelate + 2-oxoglutarate = (S)-2-succinylamino-6-oxoheptanedioate + L-glutamate [RHEA:11960]
  N(2)-acetyl-L-ornithine + 2-oxoglutarate = N-acetyl-L-glutamate 5-semialdehyde + L-glutamate [RHEA:18049]
Step 3 of 3: succinyl-diaminopimelate desuccinylase (EC 3.5.1.18). Genes: dapE (GTGU_02338, A0A085A8P5)
  N-succinyl-(2S,6S)-2,6-diaminopimelate + H2O = (2S,6S)-2,6-diaminopimelate + succinate [RHEA:22608]

Sub-pathway: DL-2,6-diaminopimelate from LL-2,6-diaminopimelate
Step 1 of 1: diaminopimelate epimerase (EC 5.1.1.7). Genes: dapF (GTGU_03702, A0A084ZTZ5)
  (2S,6S)-2,6-diaminopimelate = meso-2,6-diaminopimelate [RHEA:15393]

Sub-pathway: L-lysine from DL-2,6-diaminopimelate
Step 1 of 1: diaminopimelate decarboxylase (EC 4.1.1.20). Genes: lysA (GTGU_02703, A0A085A7I7)
  meso-2,6-diaminopimelate + H(+) = L-lysine + CO2 [RHEA:15101]

Pathway: L-lysine biosynthesis via DAP pathway (amino-acid biosynthesis) in Trabulsiella guamensis ATCC 49490.
